Organism: Pan troglodytes

Receptors in cell-cell communication lists:
[this ligand]: listed by ConnectomeDB2025; inferred from the human pair; PMID 25799045, 30058241

Ligand: SLAMF1